Organism: Sphaerospermopsis reniformis. Proteins placed by automatic annotation (unreviewed entries).

Sub-pathway: acetyl-CoA from acetate
Step 1 of 2: acetate kinase (EC 2.7.2.1). Genes: ackA (SR1949_31900, A0A479ZZW2)
  acetate + ATP = acetyl phosphate + ADP [RHEA:11352]

Pathway: acetyl-CoA biosynthesis (metabolic intermediate biosynthesis) in Sphaerospermopsis reniformis.
